One subsystem of 293424.7 (emmamglass/bacterialvaginosis_interactions), a genome-scale metabolic model of uncultured Gardnerella sp.: 3 reactions and 3 genes.
The model file names no subsystems; reactions are grouped by the subsystem or pathway that their identifiers have in BiGG, VMH, KEGG or MetaCyc, so a group may be only a fragment of its pathway.
Identifiers like gva:HMPREF0424_0623 are KEGG genes, often of other species, which seem to stand in for this genome's matching genes.

reaction | equation | compartment | EC | gene rule | PMID
ATP:propanoate phosphotransferase | Propionate + ATP <=> Propionyl phosphate + ADP | cytosol | 2.7.2.1, 2.7.2.15 | gva:HMPREF0424_0623 | -
PTAALT-RXN | Phosphate + Propionyl-CoA <=> CoA + Propionyl phosphate | cytosol | 2.3.1.-, 2.3.1.222, 2.3.1.8 | gva:HMPREF0424_0624 | -
2-Oxobutanoate formate lyase | 2-Oxobutyrate + CoA <=> Propionyl-CoA + Formate | cytosol | 2.3.1.-, 2.3.1.54 | gvg:HMPREF0421_20633 | -

Genes: gva:HMPREF0424_0623, gvg:HMPREF0421_20633, gva:HMPREF0424_0624

Subsystem: Propanoate metabolism